Quorum sensing - Thioclava electrotropha
KEGG pathway tec02024
Organism: Thioclava electrotropha (Prokaryotes > Bacteria > Alphaproteobacteria > Thioclava)
Derived from the reference map by orthology, which does not show that the pathway is active here.
Class: Cellular Processes > Cellular community - prokaryotes

Quorum sensing (QS) is a regulatory system that allows bacteria to share information about cell density and adjust gene expression accordingly. All QS bacteria produce and release chemical signal molecules called autoinducers (AIs) that increase in concentration as a function of cell density. The most commonly studied AIs belong to one of the following three categories: acylated homoserine lactones, also referred to as AI-1, used by Gram-negative bacteria; peptide signals, used by Gram-positive bacteria; and AI-2, used by both Gram-negative and Gram-positive bacteria. QS can be divided into at least 4 steps: production of AIs by the bacterial cell; release of AIs, either actively or passively, into the surrounding environment; recognition of AIs by specific receptors; and leading to changes in gene regulation once they exceed a threshold concentration. The processes controlled by QS include virulence, competence, conjugation, antibiotic production, motility, sporulation, and biofilm formation.

## Interactions and regulation (reference wiring, genes placed by orthology)
- Key: -> activation, -| inhibition, => induced expression, =| repressed expression, --- binding, -+- dissociation, ..> indirect effect, -/- lost interaction, ... state change.
- AKL02_004840 [qseC] -> AKL02_004845 [qseB] (phosphorylation)
- R-THMF is linked to AKL02_015075 [lsrR] (relation type not given)
- AKL02_015075 [lsrR] =| lsrA; lsrB; AKL02_015065 [lsrC]; AKL02_015060 [lsrD]; AKL02_015085 [lsrG]; AKL02_015075 [lsrR]

## Genes
- AKL02_000220: ABC transporter substrate-binding protein [K02055]
- AKL02_000225: ABC transporter permease subunit [K02054]
- AKL02_000230: ABC transporter permease [K02053]
- AKL02_000235: ABC transporter ATP-binding protein [K02052]
- secA (AKL02_000555): preprotein translocase subunit SecA [K03070; EC 7.4.2.8]
- AKL02_001240: long-chain fatty acid--CoA ligase [K01897; EC 6.2.1.3]
- AKL02_001245: ABC transporter ATP-binding protein [K01995]
- AKL02_001250: branched-chain amino acid ABC transporter permease [K01997]
- AKL02_001260: branched-chain amino acid ABC transporter permease [K01998]
- AKL02_001265: ABC transporter substrate-binding protein [K01999]
- AKL02_001270: ABC transporter ATP-binding protein [K01996]
- AKL02_001605: transporter substrate-binding domain-containing protein [K01999]
- ffh (AKL02_002030): signal recognition particle protein [K03106; EC 3.6.5.4]
- secY (AKL02_002760): preprotein translocase subunit SecY [K03076]
- AKL02_002790: LuxR family transcriptional regulator [K07782]
- AKL02_002795: N-acyl-L-homoserine lactone synthetase [K13061; EC 2.3.1.184]
- AKL02_004205: ABC transporter permease [K02033]
- AKL02_004210: ABC transporter permease [K02034]
- AKL02_004215: ABC transporter substrate-binding protein [K02035]
- AKL02_004225: ABC transporter ATP-binding protein [K02031, K02032]
- AKL02_004525: LuxR family transcriptional regulator [K07782]
- AKL02_004840: HAMP domain-containing protein [K07645; EC 2.7.13.3]
- AKL02_004845: response regulator transcription factor [K07666]
- AKL02_005020: peptide ABC transporter substrate-binding protein [K15580]
- oppB (AKL02_005025): oligopeptide ABC transporter permease OppB [K15581]
- AKL02_005030: ABC transporter permease subunit [K15582]
- AKL02_005040: ATP-binding cassette domain-containing protein [K10823]
- AKL02_005255: ABC transporter ATP-binding protein [K02052]
- AKL02_005260: ABC transporter substrate-binding protein [K02055]
- AKL02_005270: ABC transporter permease [K02054]
- AKL02_005275: ABC transporter permease [K02053]
- yidC (AKL02_005350): membrane protein insertase YidC [K03217]
- ftsY (AKL02_005935): signal recognition particle-docking protein FtsY [K03110]
- secG (AKL02_006105): preprotein translocase subunit SecG [K03075]
- AKL02_006130: transcriptional repressor [K09823]
- AKL02_006395: preprotein translocase subunit SecA [K03070; EC 7.4.2.8]
- AKL02_006425: autoinducer binding domain-containing protein [K07782]
- AKL02_006430: LuxR family transcriptional regulator [K07782]
- AKL02_009500: ABC transporter ATP-binding protein [K02031, K02032]
- AKL02_009510: ABC transporter substrate-binding protein [K02035]
- AKL02_009515: ABC transporter permease [K02033]
- AKL02_009520: ABC transporter permease [K02034]
- yajC (AKL02_010115): preprotein translocase subunit YajC [K03210]
- AKL02_010235: ABC transporter substrate-binding protein [K02035]
- hfq (AKL02_010460): RNA chaperone Hfq [K03666]
- AKL02_010865: ABC transporter ATP-binding protein [K02052]
- AKL02_010870: extracellular solute-binding protein [K02055]
- AKL02_010875: ABC transporter permease [K02054]
- AKL02_010880: ABC transporter permease [K02053]
- AKL02_010945: ABC transporter substrate-binding protein [K01999]
- AKL02_010950: ABC transporter ATP-binding protein [K01995]
- AKL02_010955: ABC transporter ATP-binding protein [K01996]
- AKL02_010960: branched-chain amino acid ABC transporter permease [K01997]
- AKL02_010965: branched-chain amino acid ABC transporter permease [K01998]
- AKL02_011030: branched-chain amino acid ABC transporter permease [K01998]
- AKL02_011035: branched-chain amino acid ABC transporter permease [K01997]
- AKL02_011040: ABC transporter ATP-binding protein [K01996]
- AKL02_011045: ABC transporter ATP-binding protein [K01995]
- AKL02_011050: ABC transporter substrate-binding protein [K01999]
- AKL02_011275: DMT family transporter [K09936]
- AKL02_013660: anthranilate synthase component I [K01657; EC 4.1.3.27]
- AKL02_013670: aminodeoxychorismate/anthranilate synthase component II [K01658; EC 4.1.3.27]
- lsrB (AKL02_015055): autoinducer 2 ABC transporter substrate-binding protein LsrB [K10555]
- AKL02_015060: autoinducer 2 import system permease LsrD [K10557]
- AKL02_015065: autoinducer 2 ABC transporter permease LsrC [K10556]
- lsrA (AKL02_015070): autoinducer 2 ABC transporter ATP-binding protein LsrA [K10558]
- AKL02_015075: sugar-binding transcriptional regulator [K11531]
- AKL02_015085: autoinducer-2 (AI-2) modifying protein LsrG [K11530; EC 5.3.1.32]
- ribD (AKL02_015270): bifunctional diaminohydroxyphosphoribosylaminopyrimidine deaminase/5-amino-6-(5-phosphoribosylamino)uracil reductase RibD [K11752; EC 3.5.4.26, 1.1.1.193]
- secE (AKL02_018390): preprotein translocase subunit SecE [K03073]
- ribA (AKL02_019070): GTP cyclohydrolase II [K01497; EC 3.5.4.25]
- AKL02_019115: alkaline phosphatase family protein [K01114; EC 3.1.4.3]
- secB (AKL02_019885): protein-export chaperone SecB [K03071]

## Compounds on the reference map, across all species
Oxygen; Orthophosphate; Sulfate; Succinate semialdehyde; 4-Aminobutanoate; L-Noradrenaline; L-Adrenaline; L-Fucose; N-Butyryl-L-homoserine lactone; N-(3-Oxooctanoyl)homoserine lactone; N-Heptanoylhomoserine lactone; N-(3-Hydroxy-7-cis-tetradecenoyl)homoserine lactone; 2-Heptyl-3-hydroxy-quinolone; AI-2; 3',5'-Cyclic diGMP; CAI-1; N-Acyl-L-homoserine lactone; cis-11-Methyl-2-dodecenoic acid; 2-Heptyl-4(1H)-quinolone; N-(4-Coumaroyl)-L-homoserine lactone; (4S)-4-Hydroxy-5-phosphooxypentane-2,3-dione; N-(3-Hydroxybutanoyl)-L-homoserine lactone; N-Hexanoyl-L-homoserine lactone; N-(3-Oxohexanoyl)-L-homoserine lactone; N-Octanoyl-L-homoserine lactone; N-3-Hydroxyoctanoyl-L-homoserine lactone; N-3-Oxo-dodecanoyl-L-homoserine lactone; cis-2-Dodecenoic acid; AIP-1; CSP; CSP; Blp; SHP2; SHP3; cCF10; iCF10; cAD1; iAD1; ComX pheromone; PhrA pentapeptide; PhrC pentapeptide; PhrE pentapeptide; PhrF pentapeptide; PhrG pentapeptide; PhrH pentapeptide; PhrK pentapeptide; NprX peptide; PapR peptide; AIP-2; AIP-3; AIP-4; AgrD peptide; AgrD1 peptide; GBAP; R-THMF

## Related pathways
- Flagellar assembly
